Hexose metabolism in Paenibacillus antri

Class: Carbohydrate metabolism. Proteins placed by automatic annotation (unreviewed entries).

Member: aldose 1-epimerase (EC 5.1.3.3). Genes: FE782_01210 (A0A5R9GC04)
  alpha-D-glucose = beta-D-glucose [RHEA:10264]
